Organism: Magnolia biondii
Source: MapMan bin assignment (PLAZA 5.0)

Genes assigned to this bin (1):
- MBI19_g37728_MAGBIO

MapMan bin: Protein homeostasis > protein quality control > ribosome-associated chaperone activities > co-chaperone (Jjj1)
Identifier: 19.1.2.2
Parent bin: Protein homeostasis > protein quality control > ribosome-associated chaperone activities
